Organism: Serpentinimonas raichei. Proteins placed by automatic annotation (unreviewed entries).

Member: enoyl-[acyl-carrier-protein] reductase (NADH) (EC 1.3.1.9). Genes: SRAA_0657 (A0A060NG00), fabI (SRAA_2207, A0A060NIS4)
  a 2,3-saturated acyl-[ACP] + NAD(+) = a (2E)-enoyl-[ACP] + NADH + H(+) [RHEA:10240]
Member: beta-ketoacyl-[acyl-carrier-protein] synthase III (EC 2.3.1.180). Genes: fabH1 (SRAA_1723, A0A060NJ97)
  malonyl-[ACP] + acetyl-CoA + H(+) = 3-oxobutanoyl-[ACP] + CO2 + CoA [RHEA:12080]
Member: 3-oxoacyl-[acyl-carrier-protein] reductase (EC 1.1.1.100). Genes: fabG (SRAA_1721, A0A060NJZ4), SRAA_0705 (A0A060NNQ6)
  a (3R)-hydroxyacyl-[ACP] + NADP(+) = a 3-oxoacyl-[ACP] + NADPH + H(+) [RHEA:17397]
Member: beta-ketoacyl-[acyl-carrier-protein] synthase I (EC 2.3.1.41); beta-ketoacyl-[acyl-carrier-protein] synthase II (EC 2.3.1.179). Genes: fabF1 (SRAA_1719, A0A060NPV9)
  a fatty acyl-[ACP] + malonyl-[ACP] + H(+) = a 3-oxoacyl-[ACP] + holo-[ACP] + CO2 [RHEA:22836]
  (9Z)-hexadecenoyl-[ACP] + malonyl-[ACP] + H(+) = 3-oxo-(11Z)-octadecenoyl-[ACP] + holo-[ACP] + CO2 [RHEA:55040]
Other members. Genes: bccP (SRAA_1642, A0A060NHR9), acpP (SRAA_1720, A0A060NRN8)

Pathway: fatty acid biosynthesis (lipid metabolism) in Serpentinimonas raichei.
